# Cytoskeleton organisation > microtubular network > microtubule Tubulin heterodimer formation > CCT-interacting tubulin folding cofactor (PLP3)

Organism: Citrus clementina
Source: MapMan bin assignment (PLAZA 5.0)

Genes assigned to this bin (1):
- LOC18037573 (thioredoxin domain-containing protein PLP3B)

Identifier: 20.1.2.3
Parent bin: Cytoskeleton organisation > microtubular network > microtubule Tubulin heterodimer formation
